Organism: Ornithinimicrobium avium. Proteins placed by automatic annotation (unreviewed entries).

Member: D-alanine--D-alanine ligase (EC 6.3.2.4). Genes: ddl (DV701_00450, A0A345NIJ3)
  2 D-alanine + ATP = D-alanyl-D-alanine + ADP + phosphate + H(+) [RHEA:11224]
Member: UDP-N-acetylmuramate dehydrogenase (EC 1.3.1.98). Genes: murB (DV701_16715, A0A345NR75)
  UDP-N-acetyl-alpha-D-muramate + NADP(+) = UDP-N-acetyl-3-O-(1-carboxyvinyl)-alpha-D-glucosamine + NADPH + H(+) [RHEA:12248]
Member: glutamate racemase (EC 5.1.1.3). Genes: murI (DV701_07920, A0A345NM08)
  L-glutamate = D-glutamate [RHEA:12813]
Member: UDP-N-acetylmuramoyl-L-alanine--D-glutamate ligase (EC 6.3.2.9). Genes: murD (DV701_05575, A0A345NKV2)
  UDP-N-acetyl-alpha-D-muramoyl-L-alanine + D-glutamate + ATP = UDP-N-acetyl-alpha-D-muramoyl-L-alanyl-D-glutamate + ADP + phosphate + H(+) [RHEA:16429]
Member: UDP-N-acetylmuramate--L-alanine ligase (EC 6.3.2.8). Genes: murC (DV701_05560, A0A345NSE2)
  UDP-N-acetyl-alpha-D-muramate + L-alanine + ATP = UDP-N-acetyl-alpha-D-muramoyl-L-alanine + ADP + phosphate + H(+) [RHEA:23372]
Member: UDP-N-acetylmuramoyl-tripeptide--D-alanyl-D-alanine ligase (EC 6.3.2.10). Genes: murF (DV701_05585, A0A345NKV4)
  D-alanyl-D-alanine + UDP-N-acetyl-alpha-D-muramoyl-L-alanyl-gamma-D-glutamyl-meso-2,6-diaminopimelate + ATP = UDP-N-acetyl-alpha-D-muramoyl-L-alanyl-gamma-D-glutamyl-meso-2,6-diaminopimeloyl-D-alanyl-D-alanine + ADP + phosphate + H(+) [RHEA:28374]
Member: phospho-N-acetylmuramoyl-pentapeptide-transferase (EC 2.7.8.13). Genes: mraY (DV701_05580, A0A345NKV3)
  UDP-N-acetyl-alpha-D-muramoyl-L-alanyl-gamma-D-glutamyl-meso-2,6-diaminopimeloyl-D-alanyl-D-alanine + di-trans,octa-cis-undecaprenyl phosphate = di-trans,octa-cis-undecaprenyl diphospho-N-acetyl-alpha-D-muramoyl-L-alanyl-D-glutamyl-meso-2,6-diaminopimeloyl-D-alanyl-D-alanine + UMP [RHEA:28386]
Member: undecaprenyldiphospho-muramoylpentapeptide beta-N-acetylglucosaminyltransferase (EC 2.4.1.227). Genes: murG (DV701_05565, A0A345NKV0)
  di-trans,octa-cis-undecaprenyl diphospho-N-acetyl-alpha-D-muramoyl-L-alanyl-D-glutamyl-meso-2,6-diaminopimeloyl-D-alanyl-D-alanine + UDP-N-acetyl-alpha-D-glucosamine = di-trans,octa-cis-undecaprenyl diphospho-[N-acetyl-alpha-D-glucosaminyl-(1->4)]-N-acetyl-alpha-D-muramoyl-L-alanyl-D-glutamyl-meso-2,6-diaminopimeloyl-D-alanyl-D-alanine + UDP + H(+) [RHEA:31227]
Member: lipid II isoglutaminyl synthase (glutamine-hydrolyzing) (EC 6.3.5.13); glutaminase (EC 3.5.1.2). Genes: gatD (DV701_17655, A0A345NRN1)
  beta-D-GlcNAc-(1->4)-Mur2Ac(oyl-L-Ala-gamma-D-Glu-L-Lys-D-Ala-D-Ala)-di-trans,octa-cis-undecaprenyl diphosphate + L-glutamine + ATP + H2O = beta-D-GlcNAc-(1->4)-Mur2Ac(oyl-L-Ala-D-isoglutaminyl-L-Lys-D-Ala-D-Ala)-di-trans,octa-cis-undecaprenyl diphosphate + L-glutamate + ADP + phosphate + H(+) [RHEA:57928]
  L-glutamine + H2O = L-glutamate + NH4(+) [RHEA:15889]
Other members. Genes: DV701_06180 (A0A345NL62), murE (DV701_13415, A0A345NPM7), DV701_04875 (A0A345NSC1)

Pathway: peptidoglycan biosynthesis (cell wall biogenesis) in Ornithinimicrobium avium.
